# Polyketide sugar unit biosynthesis - Azoarcus olearius BH72
KEGG pathway azo00523
Organism: Azoarcus olearius BH72 (Prokaryotes > Bacteria > Betaproteobacteria > Azoarcus)
Derived from the reference map by orthology, which does not show that the pathway is active here.
Class: Metabolism > Metabolism of terpenoids and polyketides

## dTDP-L-Rha biosynthesis, Glc-1P => dTDP-L-Rha (module M00793, complete in this genome)
1) D-Glucose 1-phosphate => dTDP-glucose. dTTP + D-Glucose 1-phosphate <=> Diphosphate + dTDP-glucose (R02328, EC 2.7.7.24). Catalysed by glucose-1-phosphate thymidylyltransferase: rmlA (azo1875).
2) dTDP-glucose => dTDP-4-oxo-6-deoxy-D-glucose. dTDP-glucose <=> dTDP-4-oxo-6-deoxy-D-glucose + H2O (R06513, EC 4.2.1.46). Catalysed by dTDP-glucose 4,6-dehydratase: rmlB (azo1877).
3) dTDP-4-oxo-6-deoxy-D-glucose <=> dTDP-4-dehydro-beta-L-rhamnose (R06514, EC 5.1.3.13). Catalysed by dTDP-4-dehydrorhamnose 3,5-epimerase: rmlC (azo1874).
4) dTDP-4-dehydro-beta-L-rhamnose => dTDP-L-rhamnose. dTDP-L-rhamnose + NADP+ <=> dTDP-4-dehydro-beta-L-rhamnose + NADPH + H+ (R02777, EC 1.1.1.133). Catalysed by dTDP-4-dehydrorhamnose reductase: azo1876.

## Modules complete in this genome
dTDP-L-Rha biosynthesis, Glc-1P => dTDP-L-Rha (M00793)
